Pathway: Sulfur metabolism - Staphylococcus argenteus
KEGG pathway suh00920
Organism: Staphylococcus argenteus (Prokaryotes > Bacteria > Bacilli > Staphylococcus)
The steps and any description are KEGG's general ones. This genome's genes are matched to them by orthology.
Class: Metabolism > Energy metabolism

Sulfur is an essential element for life and the metabolism of organic sulfur compounds plays an important role in the global sulfur cycle. Sulfur occurs in various oxidation states ranging from +6 in sulfate to -2 in sulfide (H2S). Sulfate reduction can occur in both an energy consuming assimilatory pathway and an energy producing dissimilatory pathway. The assimilatory pathway, which is found in a wide range of organisms, produces reduced sulfur compounds for the biosynthesis of S-containing amino acids and does not lead to direct excretion of sulfide. In the dissimilatory pathway, which is restricted to obligatory anaerobic bacterial and archaeal lineages, sulfate (or sulfur) is the terminal electron acceptor of the respiratory chain producing large quantities of inorganic sulfide. Both pathways start from the activation of sulfate by reaction with ATP to form adenylyl sulfate (APS). In the assimilatory pathway APS is converted to 3'-phosphoadenylyl sulfate (PAPS) and then reduced to sulfite, and sulfite is further reduced to sulfide by the assimilatory sulfite reductase. In the dissimilatory pathway APS is directly reduced to sulfite, and sulfite is further reduced to sulfide by the dissimilatory sulfite reductase. The capacity for oxidation of sulfur is quite widespread among bacteria and archaea, comprising phototrophs and chemolithoautotrophs. The SOX (sulfur-oxidation) system is a well-known sulfur oxidation pathway and is found in both photosynthetic and non-photosynthetic sulfur-oxidizing bacteria. Green sulfur bacteria and purple sulfur bacteria carry out anoxygenic photosynthesis with reduced sulfur compounds such as sulfide and elemental sulfur, as well as thiosulfate (in some species with the SOX system), as the electron donor for photoautotrophic growth. In some chemolithoautotrophic sulfur oxidizers (such as Thiobacillus denitrificans), it has been suggested that dissimilatory sulfur reduction enzymes operate in the reverse direction, forming a sulfur oxidation pathway from sulfite to APS and then to sulfate.

Cysteine biosynthesis, serine => cysteine (module M00021, complete in this genome):
1) L-Serine => O-Acetyl-L-serine. L-Serine + Acetyl-CoA <=> O-Acetyl-L-serine + CoA (R00586, EC 2.3.1.30). Catalysed by serine O-acetyltransferase: SAMSHR1132_04730.
2) O-Acetyl-L-serine + Hydrogen sulfide => L-Cysteine. O-Acetyl-L-serine + Hydrogen sulfide <=> L-Cysteine + Acetate (R00897, EC 2.5.1.47). Catalysed by cysteine synthase: SAMSHR1132_04570.

Further reactions:
- Sulfite <=> Hydrogen sulfide. Hydrogen sulfide + 3 NADP+ + 3 H2O <=> Sulfite + 3 NADPH + 3 H+ (R00858, EC 1.8.1.2). Catalysed by sulfite reductase (NADPH) flavoprotein alpha-component: SAMSHR1132_24360.
- Thiosulfate => Tetrathionate. 2 Thiosulfate + Decylubiquinone <=> Tetrathionate + Decylubiquinol (R07177, EC 1.8.5.2). Catalysed by thiosulfate dehydrogenase (quinone) large subunit: SAMSHR1132_06520.
- 3'-Phosphoadenylyl sulfate => Adenylyl sulfate. 3'-Phosphoadenylyl sulfate + H2O <=> Adenylyl sulfate + Orthophosphate (R00508, EC 3.1.3.7). Catalysed by bifunctional oligoribonuclease and PAP phosphatase NrnA: SAMSHR1132_15540.
- O-Succinyl-L-homoserine + Hydrogen sulfide => Succinate + L-Homocysteine. O-Succinyl-L-homoserine + Hydrogen sulfide <=> L-Homocysteine + Succinate (R01288, EC 2.5.1.48). Catalysed by cystathionine gamma-synthase: SAMSHR1132_03320.
- L-Homocysteine => Hydrogen sulfide. L-Homocysteine + H2O <=> Hydrogen sulfide + Ammonia + 2-Oxobutanoate (R01283, EC 4.4.1.2). Catalysed by cystathionine gamma-lyase / homocysteine desulfhydrase: SAMSHR1132_04050.
- L-Homoserine => O-Succinyl-L-homoserine. Succinyl-CoA + L-Homoserine <=> CoA + O-Succinyl-L-homoserine (R01777, EC 2.3.1.46). Catalysed by homoserine O-acetyltransferase/O-succinyltransferase: SAMSHR1132_00120.
- Alkanesulfonate => Sulfite. Alkanesulfonate + Reduced FMN + Oxygen <=> Aldehyde + FMN + Sulfite + H2O (R07210, EC 1.14.14.5). Catalysed by FMN reductase: SAMSHR1132_03130.
- Methanesulfonic acid => Sulfite. Methanesulfonic acid + Reduced FMN + Oxygen <=> FMN + Sulfite + H2O + Formaldehyde (R10206, EC 1.14.14.34, 1.14.14.5). Catalysed by FMN reductase: SAMSHR1132_03130.

Modules complete in this genome:
- Cysteine biosynthesis, serine => cysteine (M00021)
